One subsystem of Gut microbiome atlas model msp_0440, a genome-scale metabolic model of unclassified Roseburia (metagenomic species pangenome msp_0440): 4 reactions.
The model file names no subsystems; reactions are grouped by the subsystem or pathway that their identifiers have in BiGG, VMH, KEGG or MetaCyc, so a group may be only a fragment of its pathway.

1. rxn06663, EC 1.1.1.101
   NADPH + H+ + O-Alkylglycerone phosphate -> NADP + 1-Alkyl-sn-glycero-3-phosphate  (cytosol)

2. Acetyl-CoA:1-alkyl-sn-glycero-3-phosphate 2-O-acetyltransferase, EC 2.3.1.51
   Acyl-CoA + 1-Alkyl-sn-glycero-3-phosphate -> CoA + 2-Acyl-1-alkyl-sn-glycero-3-phosphate  (cytosol)

3. Plasmenylethanolamine 2-acylhydrolase, EC 3.1.1.4
   H2O + Plasmenylethanolamine -> Carboxylic acid + H+ + 1-Alkenylglycerophosphoethanolamine  (cytosol)

4. Plasmanylcholine 2-acylhydrolase, EC 3.1.1.4
   H2O + 1-Radyl-2-acyl-sn-glycero-3-phosphocholine -> Carboxylic acid + H+ + 1-Alkyl-sn-glycero-3-phosphocholine  (cytosol)

Subsystem: Ether lipid metabolism